MapMan bin: Cell cycle organisation > mitosis and meiosis > meiotic recombination > meiotic double strand break processing
Species: Setaria viridis
Database: MapMan bin assignment (PLAZA 5.0)
Identifier: 13.3.5.3
Parent bin: Cell cycle organisation > mitosis and meiosis > meiotic recombination
Child terms with annotated genes: Cell cycle organisation > mitosis and meiosis > meiotic recombination > meiotic double strand break processing > MRE11-RAD50-NBS1 (MRN) complex (4); Cell cycle organisation > mitosis and meiosis > meiotic recombination > meiotic double strand break processing > regulatory protein for RAD50 nuclear import (PHS1) (1); Cell cycle organisation > mitosis and meiosis > meiotic recombination > meiotic double strand break processing > ssDNA endonuclease (COM1/SAE2) (1)

Cell cycle organisation > mitosis and meiosis > meiotic recombination > meiotic double strand break processing > MRE11-RAD50-NBS1 (MRN) complex (4):
LOC117852007, LOC117838720, LOC117863778, LOC117861402

Cell cycle organisation > mitosis and meiosis > meiotic recombination > meiotic double strand break processing > regulatory protein for RAD50 nuclear import (PHS1) (1):
LOC117851741

Cell cycle organisation > mitosis and meiosis > meiotic recombination > meiotic double strand break processing > ssDNA endonuclease (COM1/SAE2) (1):
- LOC117852260 (protein gamma response 1)
